EMBL GEMs Chlorobium limicola DSM 245: Energy Metabolism
Organism: Chlorobium limicola DSM 245
8 reactions and 9 genes.
The model file names no subsystems; reactions are grouped by the subsystem or pathway that their identifiers have in BiGG, VMH, KEGG or MetaCyc, so a group may be only a fragment of its pathway.

reaction | equation | compartment | EC | gene rule | PMID
Quinon:iron(III) oxidoreductase | 2 Fe3+ [extracellular space] + Ubiquinol [cytosol] => 2 Fe2+ [extracellular space] + 2 H+ [extracellular space] + Ubiquinone [cytosol] | several | - | - | -
NADH dehydrogenase | 3 H+ [cytosol] + NADH [cytosol] + Ubiquinone [cytosol] => NAD+ [cytosol] + 2 H+ [extracellular space] + Ubiquinol [cytosol] | several | - | WP_012465564.1 | -
Cytochrome-c oxidase (2 protons translocated) periplasm | 4 H+ [cytosol] + 0.5 O2 [cytosol] + 2 Ferrocytochrome C [cytosol] => H2O [cytosol] + 2 H+ [periplasm] + 2 Ferricytochrome c [cytosol] | several | 1.9.3.1 | - | -
Cytochrome b Cytochrome c electron transfer | Ferrocytochrome c C42H53FeN8O6S2 + Ferricytochrome c <=> Ferricytochrome b + Ferrocytochrome C | cytosol | - | WP_012466433.1 | -
Cytochrome b Menaquinone oxidoreductase | Menaquinol 8 [cytosol] + 2 Ferricytochrome b [cytosol] => Menaquinone 8 [cytosol] + 2 H+ [periplasm] + 2 Ferrocytochrome c C42H53FeN8O6S2 [cytosol] | several | - | WP_012466963.1 | -
Hydrogenase (menaquinone8: 2 protons) | 2 H+ [cytosol] + H2 [cytosol] + Menaquinone 8 [cytosol] => Menaquinol 8 [cytosol] + 2 H+ [extracellular space] | several | - | WP_012465813.1 and WP_012465814.1 and WP_012465815.1 | -
Rubredoxin oxidoreductase | NADH + 2 Rubredoxin oxidized => H+ + NAD+ + 2 Rubredoxin reduced | cytosol | - | WP_012465157.1 and WP_012465187.1 | -
Rubredoxin oxygen reductase | 4 H+ + O2 + 4 Rubredoxin reduced => 2 H2O + 4 Rubredoxin oxidized | cytosol | - | WP_012464994.1 and WP_012465157.1 | -

Genes: WP_012466433.1, WP_012466963.1, WP_012465813.1, WP_012465814.1, WP_012465815.1, WP_012465564.1, WP_012465157.1, WP_012465187.1, WP_012464994.1